L-ascorbate degradation V

Organism: Sorghum bicolor
Source: SorghumBicolorCyc table of 20230103 (computationally predicted pathway/genome database)

Identifier: PWY-6959
Pathway class: L-Ascorbate Degradation
Evidence in the reference record: computational

Summary (from the reference record of this pathway):
Summary from MetaCyc:

General Background

L-ascorbate, also known as vitamin C, fulfils multiple essential roles in both plants and animals. Being a strong reducing agent, it functions as an antioxidant and a redox buffer. It is also a cofactor for several enzymes, which are involved in many important pathways, including collagen hydroxylation, carnitine biosynthesis, norepinephrine biosynthesis, and hormone and tyrosine metabolism. In plants L-ascorbate is also implicated in defense against pathogens and in control of plant growth and development. A significant proportion of a plant’s ascorbate is found in the apoplast (the aqueous solution permeating the cell walls) [PMID 15608627].

Under aerobic conditions L-ascorbate is oxidized in cells to dehydroascorbate (via the radical monodehydroascorbate radical), which can be recycled back to ascorbate by the ascorbate glutathione cycle. However, once formed, dehydroascorbate can be further broken down in vivo by irreversible reactions, escaping the ascorbate glutathione cycle.

Several pathways for the irreversible catabolism of ascorbate have been described. Facultatively aerobic bacteria such as Escherichia coli and Klebsiella pneumoniae degrade L-ascorbate by different pathways under aerobic and anaerobic conditions (see L-ascorbate degradation II (bacterial, aerobic) and L-ascorbate degradation I (bacterial, anaerobic)). The anaerobic pathway begins with phosphorylation of ascorbate (mediated by a PTS-type transporter), while the aerobic pathway proceeds via 2,3-didehydro-L-gulonate. Both pathways produce D-xylulose 5-phosphate, a centeral metabolite that is fed into the pentose phosphate pathway [PMID 18708499].

Plants from the Vitaceae family (e.g. grapes) metabolize ascorbate to L-tartrate via the intermediates 2-keto-L-gulonate and L-idonate (see pathway L-ascorbate degradation IV). The tartrate skeleton is derived from carbons 1-4 of L-ascorbate, indicating a cleavage between carbons 4 and 5 [PMID 16567629]. 

The geraniaceous plant Pelargonium crispum metabolizes ascorbate to L-tartrate and oxalate via a different pathway, with L-threonate, rather than L-idonate, as an intermediate (see pathway L-ascorbate degradation III). In this case the tartrate skeleton is derived from carbons 3-6 of L-ascorbate, indicating a cleavage between carbons 2 and 3 [PMID 15862089]. Grapes are also known to accumulate oxalate, and thus may be using both pathways to generate tartrate.

About This Pathway

2,3-didehydro-L-gulonate (DKG) is a well established degradation product of dehydroascorbate (DHA), although the pathway(s) it is involved in are not well characterized. A study of ascorbate degradation by human lens homogenates found that under non-oxidative conditions DHA was hydrolyzed to DKG, which was subsequently converted to oxalate and L-erythrulose [PMID 10727845]. These findings contradicted an earlier study of L-ascorbate degradation into oxalate in several plants, which found that DKG was a very poor substrate for oxalate production (although it is possible that the pathways differ among plants and animals) [PMID 16659288].

This pathway describes the findings of a careful study that evaluated the different chemical reactions involved in DHA catabolism in the plant apoplast [PMID 21846329]. The study determined that DHA is a branch point in ascorbate catabolism - under oxidative conditions it is oxidized to oxalate and its esters (see L-ascorbate degradation III), while under non-oxidative conditions it is hydrolyzed to DKG. The oxidation:hydrolysis ratio is determined by the concentration of reactive oxygen species. 

Under non-enzymatic, non-oxidative conditions, DKG was formed slowly and converted to 2-carboxy-L-xylonolactone, which was reversibly de-lactonized to 2-carboxy-L-threo-pentonate [PMID 21846329]. There was little evidence for enzyme activity in the catabolism of DKG. The presence of either L-ascorbate or hydrogen peroxide supressed the formation of 2-carboxy-L-xylonolactone, suggesting that DKG was diverted under these conditions to competing oxidative pathways.

The fact that the pathway proceeds non-enzymatically suggests that it may occur in the apoplast of most, if not all plants.

Reactions in order:
1. 2 L-ascorbate + hydrogen peroxide => L-ascorbate + dehydroascorbate + 2 H2O (EC 1.11.1.11; RXN-12440; spontaneous)
   enzyme: L-ascorbate peroxidase, encoded by Sobic.008G057900, Sobic.004G175500, Sobic.007G205600, Sobic.007G177000, Sobic.001G410200, Sobic.006G204000, Sobic.006G084400, Sobic.006G021100, Sobic.002G431100
2. dehydroascorbate + H2O + H+ => dehydroascorbate (bicyclic form) (RXN-12862; spontaneous)
3. dehydroascorbate (bicyclic form) => 2,3-didehydro-L-gulonate + H+ (RXN-12861; spontaneous)
   follows step 1
4. 2,3-didehydro-L-gulonate => 2-carboxy-L-xylonolactone (RXN-12870; spontaneous)
5. 2-carboxy-L-xylonolactone + H2O => 2-carboxy-L-threo-pentonate + H+ (RXN-12871; spontaneous)

Genes (9): Sobic.008G057900, Sobic.004G175500, Sobic.007G205600, Sobic.007G177000, Sobic.001G410200, Sobic.006G204000, Sobic.006G084400, Sobic.006G021100, Sobic.002G431100
